Synthesis of active ubiquitin: roles of E1 and E2 enzymes

Organism: Bos taurus
Source: Reactome R-BTA-8866652; GO: protein ubiquitination (GO:0016567)

Inferred computationally, by protein orthology, from the curated human pathway; names of forms and residue numbers follow that pathway's proteins.

PMID: 17597759, 6305978, 24457024, 27002219, 6277905, 26235645, 19940261

Part of: Protein ubiquitination

Steps, following the curated links (steps without a link are placed after those that make their inputs):

(1) OTULIN,USP5 cleaves UBC yielding ubiquitin
Equation: UBC => UBC(381-456) + UBC(153-228) + UBC(305-380) + UBC(77-152) + UBC(1-76) + UBC(533-608) + UBC(609-684) + UBC(457-532) + UBC(229-304)
Location: cytosol
Enzyme or catalyst: OTULIN,USP5, cysteine-type deubiquitinase activity (EC 3.4.19.12)
Where:
  OTULIN,USP5 = any of OTULIN, USP5
PMID: 26235645, 7851534
Followed by: step 5

(2) UCHL3,USP7,USP9X cleaves RPS27A yielding ubiquitin
Equation: UBB(1-156) => UBB(1-76) + UBB(77-156)
Location: cytosol
Enzyme or catalyst: UCHL3,USP7,USP9X, cysteine-type deubiquitinase activity (EC 3.4.19.12)
Where:
  UCHL3,USP7,USP9X = any of UCHL3, USP7, USP9X
PMID: 9521656, 26235645
Followed by: step 5

(3) OTULIN,USP5 cleaves UBB yielding ubiquitin
Equation: RPS27A(1-229) => RPS27A(1-76) + RPS27A(153-228) + RPS27A(77-152)
Location: cytosol
Enzyme or catalyst: OTULIN,USP5, cysteine-type deubiquitinase activity (EC 3.4.19.12)
PMID: 26235645, 7851534
Followed by: step 5

(4) UCHL3,USP7,USP9X cleaves UBA52 yielding ubiquitin
Equation: UBA52(1-128) => UBA52 + UBA52(1-76)
Location: cytosol
Enzyme or catalyst: UCHL3,USP7,USP9X, cysteine-type deubiquitinase activity (EC 3.4.19.12)
PMID: 9521656, 26235645
Followed by: step 5

(5) UBA1 adenylates ubiquitin in the cytosol
Equation: UBA1 + ATP + ubiquitin => UBA1:ubiquitin adenylate + PPi
Location: cytosol
Enzyme or catalyst: UBA1, ubiquitin activating enzyme activity (active unit: UBA1) (EC 6.2.1.45)
Where:
  ubiquitin = any of UBB(1-76), UBA52(1-76), RPS27A(1-76), UBC(1-76)
  UBA1:ubiquitin adenylate = complex of ubiquitin adenylate, UBA1
  ubiquitin adenylate = any of phospho-RPS27A, phospho-UBC, phospho-UBA52, phospho-UBB
  phospho-RPS27A: with glycyl phospho-5'-adenosine at 152
  phospho-UBC: with glycyl phospho-5'-adenosine at 152
  phospho-UBA52: with glycyl phospho-5'-adenosine at 76
  phospho-UBB: with glycyl phospho-5'-adenosine at 76
PMID: 17597759, 18353650, 6305978, 6277905
Followed by: step 6

(6) UBA1 conjugates ubiquitin to UBA1 in the cytosol
Equation: UBA1:ubiquitin adenylate => Ub-Cys632-UBA1 + AMP
Location: cytosol
Enzyme or catalyst: UBA1:ubiquitin adenylate, ubiquitin activating enzyme activity (active unit: UBA1) (EC 6.2.1.45)
Where:
  Ub-Cys632-UBA1 = complex of UBA1, ubiquitin
PMID: 17597759, 17580310, 18353650, 6305978, 6277905
Followed by: step 7

(7) Ub-Cys632-UBA1 adenylates ubiquitin in the cytosol
Equation: Ub-Cys632-UBA1 + ubiquitin + ATP => PPi + Ub-Cys632-UBA1:ubiquitin adenylate
Location: cytosol
Enzyme or catalyst: Ub-Cys632-UBA1, ubiquitin activating enzyme activity (EC 6.2.1.45)
Where:
  Ub-Cys632-UBA1:ubiquitin adenylate = complex of Ub-Cys632-UBA1, ubiquitin adenylate
PMID: 17597759, 18353650, 6305978, 6277905
Followed by: step 8

(8) UBA1 conjugates ubiquitin to cytosolic E2 enzymes
Equation: Ub-Cys632-UBA1:ubiquitin adenylate + E2 ubiquitin conjugating enzyme (UBA1 substrate) => UBA1:ubiquitin adenylate + Ub:E2 (UBA1 substrate)
Location: cytosol
Where:
  E2 ubiquitin conjugating enzyme (UBA1 substrate) = any of A0A3Q1N2T8, UBE2C, UBE2D1, UBE2D2, UBE2E3, UBE2G2, UBE2H, UBE2K, UBE2L3, UBE2Q2, UBE2R2, UBE2S
  Ub:E2 (UBA1 substrate) = complex of Ub-conjugated E2 enzyme (UBA1 substrate), ubiquitin
  Ub-conjugated E2 enzyme (UBA1 substrate) = any of Ub-C93-CDC34 homologue A0A3Q1N2T8, Ub-C114-UBE2C, Ub-C85-UBE2D1, Ub-C85-UBE2D2, Ub-C145-UBE2E3(1-207), Ub-C89-UBE2G2, Ub-C87-UBE2H, Ub-C92-UBE2K, Ub-C86-UBE2L3, Ub-C304-UBE2Q2, Ub-C93-UBE2R2, Ub-C95-UBE2S
  Ub-C93-CDC34 homologue A0A3Q1N2T8: with S-(glycyl)-L-cysteine (Cys-Gly) at 93
  Ub-C114-UBE2C: with S-(glycyl)-L-cysteine (Cys-Gly) at 114
  Ub-C85-UBE2D1: with S-(glycyl)-L-cysteine (Cys-Gly) at 85
  Ub-C85-UBE2D2: with S-(glycyl)-L-cysteine (Cys-Gly) at 85
  Ub-C145-UBE2E3(1-207): with S-(glycyl)-L-cysteine (Cys-Gly) at 145
  Ub-C89-UBE2G2: with S-(glycyl)-L-cysteine (Cys-Gly) at 89
  Ub-C87-UBE2H: with S-(glycyl)-L-cysteine (Cys-Gly) at 87
  Ub-C92-UBE2K: with S-(glycyl)-L-cysteine (Cys-Gly) at 92
  Ub-C86-UBE2L3: with S-(glycyl)-L-cysteine (Cys-Gly) at 86
  Ub-C304-UBE2Q2: with S-(glycyl)-L-cysteine (Cys-Gly) at 304
  Ub-C93-UBE2R2: with S-(glycyl)-L-cysteine (Cys-Gly) at 93
  Ub-C95-UBE2S: with S-(glycyl)-L-cysteine (Cys-Gly) at 95
PMID: 17597759, 6305978, 16142244

(9) UBA1 adenylates ubiquitin in the nucleoplasm
Equation: ATP + UBA1 + Ubiquitin => PPi + UBA1:ubiquitin adenylate
Location: nucleoplasm
Where:
  Ubiquitin = any of UBB(1-76), UBA52(1-76), RPS27A(1-76), UBC(1-76)
PMID: 17597759, 8010951, 18353650, 6305978, 6277905
Followed by: step 10

(10) UBA1 conjugates ubiquitin to UBA1 in the nucleus
Equation: UBA1:ubiquitin adenylate => AMP + Ub-Cys632-UBA1
Location: nucleoplasm
PMID: 17597759, 8010951, 18353650, 6305978, 6277905
Followed by: step 11

(11) Ub-Cys632-UBA1 adenylates ubiquitin in the nucleus
Equation: ATP + Ubiquitin + Ub-Cys632-UBA1 => PPi + Ub-Cys632-UBA1:ubiquitin adenylate
Location: nucleoplasm
PMID: 17597759, 8010951, 18353650, 6305978, 6277905
Followed by: step 12

(12) UBA1 conjugates ubiquitin to nuclear E2 enzymes
Equation: E2 ubiquitin conjugating enzyme (UBA1 substrate) + Ub-Cys632-UBA1:ubiquitin adenylate => UBA1:ubiquitin adenylate + Ub:E2 (UBA1 substrate)
Location: nucleoplasm
PMID: 17597759, 8010951, 18353650, 6305978, 16142244

(13) UBA6 conjugates ubiquitin to cytosolic E2 enzymes
Equation: E2 ubiquitin conjugating enzyme (UBA6 substrate) + Ub-Cys625-UBA6:ubiquitin adenylate => UBA6:ubiquitin adenylate + Ub:E2 (UBA6 substrate)
Location: cytosol
Where:
  E2 ubiquitin conjugating enzyme (UBA6 substrate) = any of UBE2D1, UBE2D2, UBE2E3, UBE2G2, UBE2L3, UBE2S, UBE2Z
  Ub-Cys625-UBA6:ubiquitin adenylate = complex of Ub-Cys625-UBA6, ubiquitin adenylate
  Ub-Cys625-UBA6 = complex of UBA6, ubiquitin
  UBA6:ubiquitin adenylate = complex of UBA6, ubiquitin adenylate
  Ub:E2 (UBA6 substrate) = complex of Ub-conjugated E2 enzyme (UBA6 substrate), ubiquitin
  Ub-conjugated E2 enzyme (UBA6 substrate) = any of Ub-C85-UBE2D1, Ub-C85-UBE2D2, Ub-C145-UBE2E3(1-207), Ub-C89-UBE2G2, Ub-C86-UBE2L3, Ub-C95-UBE2S, Ub-C188-UBE2Z
  Ub-C188-UBE2Z: with S-(glycyl)-L-cysteine (Cys-Gly) at 188
PMID: 17597759, 17580310, 18353650, 16142244

Genes (29): A0A3Q1MQ26, A0A3Q1N2T8, OTULIN, RPS27A, UBA1, UBA52, UBA6, UBB, UBC, UBE2A, UBE2B, UBE2C, UBE2D1, UBE2D2, UBE2E1, UBE2E3, UBE2G2, UBE2H, UBE2K, UBE2L3, UBE2Q2, UBE2R2, UBE2S, UBE2W, UBE2Z, UCHL3, USP5, USP7, USP9X